Organism: Mycobacterium hiberniae. Proteins placed by automatic annotation (unreviewed entries).

Member: cytochrome-c oxidase (EC 7.1.1.9). Genes: ctaD (MHIB_22060, A0A7I7X660)
  4 Fe(II)-[cytochrome c] + O2 + 8 H(+)(in) = 4 Fe(III)-[cytochrome c] + 2 H2O + 4 H(+)(out) [RHEA:11436]

Pathway: oxidative phosphorylation (energy metabolism) in Mycobacterium hiberniae.
